Regulon: MDP0000261293 targets
Species: Malus domestica
Database: PlantRegMap
Method: promoter scan with the factor's binding motif, no further support

Genes with the motif in their promoter (1156):
MDP0000006177, MDP0000023070, MDP0000025145, MDP0000029168, MDP0000029783, MDP0000039653, MDP0000046978, MDP0000055639, MDP0000060858, MDP0000089368, MDP0000091664, MDP0000092692, MDP0000119229, MDP0000119406, MDP0000119475, MDP0000119604, MDP0000119809, MDP0000119940, MDP0000119988, MDP0000120171, MDP0000120301, MDP0000120315, MDP0000120361, MDP0000120928, MDP0000121345,
MDP0000121493, MDP0000121675, MDP0000121822, MDP0000121977, MDP0000122308, MDP0000122446, MDP0000122458, MDP0000122558, MDP0000123024, MDP0000124301, MDP0000124410, MDP0000124449, MDP0000124672, MDP0000125233, MDP0000125462, MDP0000125524, MDP0000125635, MDP0000125710, MDP0000126103, MDP0000126158, MDP0000126334, MDP0000126335, MDP0000126567, MDP0000126569, MDP0000126693,
MDP0000127346, MDP0000127750, MDP0000127758, MDP0000127858, MDP0000127897, MDP0000127923, MDP0000128173, MDP0000128517, MDP0000128576, MDP0000128692, MDP0000130023, MDP0000130420, MDP0000130739, MDP0000130753, MDP0000130874, MDP0000130970, MDP0000131155, MDP0000131308, MDP0000131370, MDP0000131748, MDP0000131953, MDP0000132431, MDP0000132437, MDP0000132716, MDP0000132832,
MDP0000133159, MDP0000133198, MDP0000133526, MDP0000133636, MDP0000133912, MDP0000134332, MDP0000134492, MDP0000134641, MDP0000134828, MDP0000134946, MDP0000135143, MDP0000135149, MDP0000135303, MDP0000135355, MDP0000135482, MDP0000135735, MDP0000135807, MDP0000135827, MDP0000135971, MDP0000136101, MDP0000136137, MDP0000136383, MDP0000136546, MDP0000136593, MDP0000136727,
MDP0000136776, MDP0000136839, MDP0000136844, MDP0000136892, MDP0000137221, MDP0000137234, MDP0000137418, MDP0000137655, MDP0000137733, MDP0000138215, MDP0000138275, MDP0000138284, MDP0000138486, MDP0000138828, MDP0000139060, MDP0000139453, MDP0000139758, MDP0000139912, MDP0000139992, MDP0000140121, MDP0000140463, MDP0000140788, MDP0000140815, MDP0000140839, MDP0000141327,
MDP0000141581, MDP0000142092, MDP0000142308, MDP0000142436, MDP0000142508, MDP0000143963, MDP0000144968, MDP0000145009, MDP0000145032, MDP0000145072, MDP0000146030, MDP0000146555, MDP0000146639, MDP0000146894, MDP0000147052, MDP0000147342, MDP0000147468, MDP0000147478, MDP0000147492, MDP0000147538, MDP0000147838, MDP0000148042, MDP0000148457, MDP0000148610, MDP0000148882,
MDP0000149078, MDP0000149211, MDP0000149930, MDP0000150227, MDP0000150458, MDP0000150935, MDP0000151030, MDP0000151248, MDP0000151289, MDP0000151810, MDP0000151935, MDP0000152128, MDP0000152774, MDP0000153075, MDP0000153152, MDP0000153212, MDP0000153630, MDP0000153790, MDP0000153869, MDP0000154119, MDP0000154131, MDP0000154346, MDP0000154371, MDP0000154434, MDP0000154790,
MDP0000154828, MDP0000154892, MDP0000155066, MDP0000155222, MDP0000155592, MDP0000155731, MDP0000155746, MDP0000155924, MDP0000156542, MDP0000156569, MDP0000156606, MDP0000156770, MDP0000157048, MDP0000157130, MDP0000157186, MDP0000157241, MDP0000157387, MDP0000157684, MDP0000157895, MDP0000158225, MDP0000158607, MDP0000159013, MDP0000159141, MDP0000159559, MDP0000159728,
MDP0000159783, MDP0000160345, MDP0000160647, MDP0000161194, MDP0000161427, MDP0000161552, MDP0000161702, MDP0000161758, MDP0000162456, MDP0000163041, MDP0000163211, MDP0000163597, MDP0000163836, MDP0000163948, MDP0000164086, MDP0000164620, MDP0000164846, MDP0000166304, MDP0000166316, MDP0000166476, MDP0000166922, MDP0000167937, MDP0000168264, MDP0000168307, MDP0000168543,
MDP0000169044, MDP0000169050, MDP0000169491, MDP0000169646, MDP0000169669, MDP0000169798, MDP0000170551, MDP0000170632, MDP0000171022, MDP0000171230, MDP0000171719, MDP0000171730, MDP0000171746, MDP0000171822, MDP0000172006, MDP0000172082, MDP0000172442, MDP0000172814, MDP0000172831, MDP0000173197, MDP0000173776, MDP0000173934, MDP0000174282, MDP0000174750, MDP0000174806,
MDP0000175609, MDP0000175692, MDP0000176743, MDP0000176861, MDP0000176956, MDP0000177081, MDP0000177114, MDP0000177144, MDP0000177346, MDP0000177575, MDP0000177788, MDP0000177806, MDP0000177850, MDP0000178719, MDP0000178910, MDP0000178934, MDP0000179411, MDP0000179691, MDP0000180192, MDP0000180382, MDP0000180811, MDP0000180993, MDP0000181060, MDP0000181641, MDP0000181883,
MDP0000182032, MDP0000182612, MDP0000182809, MDP0000182868, MDP0000182981, MDP0000183375, MDP0000183836, MDP0000184090, MDP0000184487, MDP0000185183, MDP0000185978, MDP0000186200, MDP0000186613, MDP0000186702, MDP0000186806, MDP0000186827, MDP0000186860, MDP0000187103, MDP0000187412, MDP0000187582, MDP0000188285, MDP0000188344, MDP0000188459, MDP0000188515, MDP0000188581,
MDP0000188604, MDP0000188813, MDP0000189148, MDP0000189168, MDP0000189200, MDP0000190010, MDP0000190175, MDP0000190282, MDP0000190587, MDP0000191404, MDP0000191904, MDP0000192092, MDP0000192363, MDP0000192447, MDP0000192868, MDP0000193206, MDP0000194113, MDP0000194241, MDP0000194307, MDP0000194551, MDP0000194666, MDP0000195009, MDP0000195193, MDP0000195427, MDP0000196102,
MDP0000196222, MDP0000196399, MDP0000196514, MDP0000196961, MDP0000197172, MDP0000197348, MDP0000197459, MDP0000197971, MDP0000197984, MDP0000198104, MDP0000198363, MDP0000198740, MDP0000198747, MDP0000198858, MDP0000199386, MDP0000199589, MDP0000200376, MDP0000200681, MDP0000200718, MDP0000200882, MDP0000201048, MDP0000201076, MDP0000201859, MDP0000201979, MDP0000202093,
MDP0000202123, MDP0000202208, MDP0000202451, MDP0000203624, MDP0000203627, MDP0000203904, MDP0000203957, MDP0000204529, MDP0000204641, MDP0000204959, MDP0000205444, MDP0000205471, MDP0000205602, MDP0000206109, MDP0000206554, MDP0000206888, MDP0000206993, MDP0000207393, MDP0000208850, MDP0000208870, MDP0000209732, MDP0000210109, MDP0000210110, MDP0000210155, MDP0000210335,
MDP0000210875, MDP0000211193, MDP0000211581, MDP0000211611, MDP0000211617, MDP0000212007, MDP0000212032, MDP0000212068, MDP0000212191, MDP0000212273, MDP0000212287, MDP0000212472, MDP0000212810, MDP0000213014, MDP0000213169, MDP0000213526, MDP0000213572, MDP0000214917, MDP0000215279, MDP0000215663, MDP0000215790, MDP0000216116, MDP0000216207, MDP0000216230, MDP0000216469,
MDP0000216612, MDP0000216812, MDP0000216946, MDP0000216967, MDP0000217007, MDP0000217146, MDP0000217366, MDP0000217461, MDP0000218078, MDP0000218374, MDP0000218992, MDP0000219180, MDP0000219838, MDP0000219884, MDP0000220094, MDP0000220099, MDP0000220197, MDP0000220458, MDP0000220481, MDP0000220519, MDP0000220876, MDP0000221466, MDP0000222362, MDP0000222576, MDP0000222634,
MDP0000222691, MDP0000223024, MDP0000223341, MDP0000223355, MDP0000223383, MDP0000223496, MDP0000224277, MDP0000224377, MDP0000224534, MDP0000224630, MDP0000224635, MDP0000224754, MDP0000225037, MDP0000225179, MDP0000225255, MDP0000225556, MDP0000225609, MDP0000225751, MDP0000225826, MDP0000226842, MDP0000227677, MDP0000228257, MDP0000228471, MDP0000228599, MDP0000228673,
MDP0000228930, MDP0000229440, MDP0000229626, MDP0000230111, MDP0000230240, MDP0000230504, MDP0000230600, MDP0000230601, MDP0000230668, MDP0000231051, MDP0000231075, MDP0000231349, MDP0000231468, MDP0000231477, MDP0000231527, MDP0000231625, MDP0000231787, MDP0000231962, MDP0000232025, MDP0000232058, MDP0000232219, MDP0000232807, MDP0000233474, MDP0000233575, MDP0000234143,
MDP0000234186, MDP0000234385, MDP0000234577, MDP0000234601, MDP0000234838, MDP0000235822, MDP0000236128, MDP0000236134, MDP0000236291, MDP0000236328, MDP0000237113, MDP0000237498, MDP0000237584, MDP0000237840, MDP0000238353, MDP0000238475, MDP0000238674, MDP0000239107, MDP0000239128, MDP0000239393, MDP0000239559, MDP0000239781, MDP0000239826, MDP0000240040, MDP0000240378,
MDP0000241010, MDP0000241912, MDP0000243386, MDP0000244591, MDP0000244600, MDP0000244612, MDP0000245000, MDP0000245148, MDP0000245343, MDP0000245344, MDP0000245368, MDP0000245379, MDP0000245544, MDP0000245569, MDP0000245600, MDP0000245873, MDP0000245982, MDP0000246646, MDP0000246975, MDP0000247361, MDP0000247496, MDP0000248012, MDP0000248130, MDP0000248300, MDP0000248417,
MDP0000248985, MDP0000249078, MDP0000249412, MDP0000249675, MDP0000249748, MDP0000249941, MDP0000250214, MDP0000250404, MDP0000250405, MDP0000251398, MDP0000251792, MDP0000251925, MDP0000252255, MDP0000252405, MDP0000252463, MDP0000252552, MDP0000252735, MDP0000252962, MDP0000253089, MDP0000253264, MDP0000253305, MDP0000253339, MDP0000253631, MDP0000253785, MDP0000253903,
MDP0000253947, MDP0000254701, MDP0000254861, MDP0000255857, MDP0000256847, MDP0000256886, MDP0000257330, MDP0000257382, MDP0000257492, MDP0000257775, MDP0000257809, MDP0000257929, MDP0000258283, MDP0000258530, MDP0000258603, MDP0000258645, MDP0000259021, MDP0000259187, MDP0000260121, MDP0000260670, MDP0000260962, MDP0000261199, MDP0000261293, MDP0000261625, MDP0000261748,
MDP0000261775, MDP0000261904, MDP0000262482, MDP0000262573, MDP0000262756, MDP0000262990, MDP0000263208, MDP0000263238, MDP0000263915, MDP0000264141, MDP0000264186, MDP0000264606, MDP0000265006, MDP0000265164, MDP0000265498, MDP0000265505, MDP0000265516, MDP0000265687, MDP0000265696, MDP0000265765, MDP0000265831, MDP0000266694, MDP0000266895, MDP0000266941, MDP0000267266,
MDP0000267681, MDP0000267752, MDP0000268567, MDP0000268811, MDP0000269031, MDP0000269612, MDP0000269907, MDP0000270062, MDP0000270109, MDP0000270884, MDP0000271245, MDP0000271480, MDP0000271507, MDP0000272485, MDP0000272603, MDP0000273150, MDP0000273169, MDP0000273495, MDP0000273548, MDP0000274035, MDP0000274921, MDP0000275042, MDP0000275594, MDP0000275956, MDP0000275959,
MDP0000276026, MDP0000276235, MDP0000276466, MDP0000276770, MDP0000276875, MDP0000277239, MDP0000277658, MDP0000278182, MDP0000279502, MDP0000279560, MDP0000279690, MDP0000280001, MDP0000280009, MDP0000280074, MDP0000280632, MDP0000281152, MDP0000281427, MDP0000281490, MDP0000282921, MDP0000283001, MDP0000283106, MDP0000284227, MDP0000284426, MDP0000284571, MDP0000284808,
MDP0000284899, MDP0000285159, MDP0000285661, MDP0000286092, MDP0000286198, MDP0000286417, MDP0000287090, MDP0000287288, MDP0000287433, MDP0000287530, MDP0000287680, MDP0000288329, MDP0000288411, MDP0000290170, MDP0000290415, MDP0000290504, MDP0000290670, MDP0000291113, MDP0000291147, MDP0000291218, MDP0000291231, MDP0000291482, MDP0000291509, MDP0000291807, MDP0000291858,
MDP0000292206, MDP0000292270, MDP0000292654, MDP0000292855, MDP0000293317, MDP0000293357, MDP0000293457, MDP0000294006, MDP0000294116, MDP0000294250, MDP0000294257, MDP0000294836, MDP0000295277, MDP0000295428, MDP0000295779, MDP0000295806, MDP0000295859, MDP0000295860, MDP0000296109, MDP0000297093, MDP0000297148, MDP0000297288, MDP0000297647, MDP0000297722, MDP0000297920,
MDP0000298108, MDP0000298253, MDP0000298407, MDP0000299692, MDP0000300090, MDP0000300460, MDP0000300610, MDP0000301224, MDP0000301320, MDP0000301743, MDP0000301858, MDP0000301999, MDP0000302208, MDP0000302293, MDP0000302321, MDP0000302379, MDP0000302503, MDP0000302708, MDP0000303026, MDP0000303056, MDP0000303189, MDP0000303197, MDP0000303455, MDP0000303560, MDP0000304911,
MDP0000305007, MDP0000305427, MDP0000305567, MDP0000305723, MDP0000306332, MDP0000306471, MDP0000306723, MDP0000306852, MDP0000307358, MDP0000307703, MDP0000307941, MDP0000308649, MDP0000309652, MDP0000309799, MDP0000309903, MDP0000310475, MDP0000310992, MDP0000311434, MDP0000311632, MDP0000311948, MDP0000312055, MDP0000312397, MDP0000312545, MDP0000312618, MDP0000313019,
MDP0000313413, MDP0000313480, MDP0000313984, MDP0000314370, MDP0000314518, MDP0000314763, MDP0000315318, MDP0000315759, MDP0000315997, MDP0000316083, MDP0000316333, MDP0000316511, MDP0000316587, MDP0000316636, MDP0000316855, MDP0000317298, MDP0000317951, MDP0000317978, MDP0000318588, MDP0000319302, MDP0000319328, MDP0000319381, MDP0000319574, MDP0000319711, MDP0000320014,
MDP0000320172, MDP0000320618, MDP0000320671, MDP0000321098, MDP0000321125, MDP0000321189, MDP0000321387, MDP0000321404, MDP0000322290, MDP0000322497, MDP0000322537, MDP0000323817, MDP0000325495, MDP0000325675, MDP0000325781, MDP0000325946, MDP0000326576, MDP0000327886, MDP0000329401, MDP0000329890, MDP0000330112, MDP0000330296, MDP0000330526, MDP0000330834, MDP0000331380,
MDP0000332474, MDP0000332480, MDP0000333056, MDP0000333167, MDP0000333185, MDP0000334009, MDP0000336305, MDP0000337709, MDP0000337714, MDP0000337777, MDP0000338808, MDP0000340025, MDP0000341930, MDP0000343239, MDP0000343311, MDP0000343655, MDP0000345210, MDP0000346679, MDP0000347092, MDP0000348996, MDP0000349802, MDP0000352118, MDP0000352658, MDP0000352731, MDP0000352750,
MDP0000353465, MDP0000353827, MDP0000354776, MDP0000355247, MDP0000355252, MDP0000355257, MDP0000356838, MDP0000358353, MDP0000358789, MDP0000359460, MDP0000359608, MDP0000359820, MDP0000359884, MDP0000359961, MDP0000360295, MDP0000360747, MDP0000363287, MDP0000364750, MDP0000365812, MDP0000366404, MDP0000366457, MDP0000366981, MDP0000367880, MDP0000368444, MDP0000369264,
MDP0000371724, MDP0000374881, MDP0000375310, MDP0000376678, MDP0000378203, MDP0000379186, MDP0000386580, MDP0000392154, MDP0000392904, MDP0000396450, MDP0000402183, MDP0000405831, MDP0000406379, MDP0000406745, MDP0000407799, MDP0000408586, MDP0000408883, MDP0000409643, MDP0000409821, MDP0000410218, MDP0000411846, MDP0000412011, MDP0000415347, MDP0000418660, MDP0000421948,
MDP0000424242, MDP0000426372, MDP0000426496, MDP0000431203, MDP0000434690, MDP0000436968, MDP0000437055, MDP0000442505, MDP0000445131, MDP0000446270, MDP0000449345, MDP0000449389, MDP0000451021, MDP0000451038, MDP0000455604, MDP0000455689, MDP0000457624, MDP0000459132, MDP0000462735, MDP0000466790, MDP0000467244, MDP0000468217, MDP0000470162, MDP0000475121, MDP0000477317,
MDP0000477811, MDP0000478260, MDP0000478699, MDP0000482160, MDP0000483662, MDP0000484244, MDP0000486046, MDP0000487271, MDP0000493213, MDP0000494976, MDP0000496288, MDP0000497148, MDP0000498283, MDP0000498699, MDP0000499035, MDP0000501051, MDP0000501526, MDP0000502378, MDP0000502814, MDP0000504101, MDP0000506495, MDP0000511642, MDP0000514570, MDP0000515493, MDP0000515695,
MDP0000518155, MDP0000518272, MDP0000522009, MDP0000525012, MDP0000525487, MDP0000525742, MDP0000525928, MDP0000527580, MDP0000528775, MDP0000529313, MDP0000531454, MDP0000533067, MDP0000537153, MDP0000537191, MDP0000538670, MDP0000540532, MDP0000541640, MDP0000542359, MDP0000542539, MDP0000543445, MDP0000545663, MDP0000548495, MDP0000550724, MDP0000551040, MDP0000551252,
MDP0000552925, MDP0000553485, MDP0000554480, MDP0000557349, MDP0000557870, MDP0000558221, MDP0000561059, MDP0000562189, MDP0000562538, MDP0000564193, MDP0000567381, MDP0000574053, MDP0000574728, MDP0000574982, MDP0000575740, MDP0000581293, MDP0000585462, MDP0000587523, MDP0000591037, MDP0000592682, MDP0000592944, MDP0000595200, MDP0000595696, MDP0000596287, MDP0000596289,
MDP0000597015, MDP0000601725, MDP0000603546, MDP0000606998, MDP0000607654, MDP0000612864, MDP0000613354, MDP0000613781, MDP0000615222, MDP0000617016, MDP0000618484, MDP0000619436, MDP0000619608, MDP0000619638, MDP0000619905, MDP0000620549, MDP0000622920, MDP0000626162, MDP0000631647, MDP0000638127, MDP0000638244, MDP0000640601, MDP0000641449, MDP0000642609, MDP0000652388,
MDP0000653940, MDP0000657966, MDP0000660874, MDP0000661221, MDP0000664096, MDP0000666771, MDP0000671121, MDP0000671934, MDP0000672985, MDP0000675875, MDP0000677023, MDP0000685813, MDP0000686661, MDP0000686666, MDP0000687362, MDP0000690396, MDP0000691413, MDP0000692608, MDP0000693582, MDP0000697158, MDP0000697980, MDP0000698024, MDP0000699412, MDP0000701977, MDP0000702386,
MDP0000702715, MDP0000703772, MDP0000703867, MDP0000704348, MDP0000706506, MDP0000706741, MDP0000707123, MDP0000709455, MDP0000710155, MDP0000713715, MDP0000714834, MDP0000716406, MDP0000718434, MDP0000718689, MDP0000718855, MDP0000719617, MDP0000724647, MDP0000728603, MDP0000732145, MDP0000732840, MDP0000733075, MDP0000734561, MDP0000737958, MDP0000738303, MDP0000738494,
MDP0000740503, MDP0000753366, MDP0000753946, MDP0000754445, MDP0000754524, MDP0000754576, MDP0000755275, MDP0000755796, MDP0000757070, MDP0000757701, MDP0000758053, MDP0000758317, MDP0000762624, MDP0000763506, MDP0000763557, MDP0000764740, MDP0000768699, MDP0000771002, MDP0000774306, MDP0000775613, MDP0000780947, MDP0000783212, MDP0000783562, MDP0000784168, MDP0000785850,
MDP0000786461, MDP0000791267, MDP0000795740, MDP0000798289, MDP0000798443, MDP0000799395, MDP0000806021, MDP0000807232, MDP0000812230, MDP0000816265, MDP0000817710, MDP0000818967, MDP0000820227, MDP0000821125, MDP0000823925, MDP0000824403, MDP0000826603, MDP0000827949, MDP0000833745, MDP0000835324, MDP0000835932, MDP0000837781, MDP0000839492, MDP0000845788, MDP0000847091,
MDP0000847166, MDP0000848217, MDP0000848416, MDP0000851120, MDP0000851204, MDP0000851389, MDP0000854581, MDP0000857662, MDP0000860150, MDP0000860310, MDP0000864705, MDP0000873874, MDP0000874065, MDP0000874895, MDP0000875341, MDP0000875888, MDP0000878476, MDP0000881652, MDP0000882199, MDP0000884053, MDP0000884191, MDP0000884780, MDP0000885366, MDP0000885737, MDP0000888328,
MDP0000891349, MDP0000897366, MDP0000901627, MDP0000902121, MDP0000903895, MDP0000904071, MDP0000908053, MDP0000908727, MDP0000909081, MDP0000909091, MDP0000910836, MDP0000911913, MDP0000913332, MDP0000915256, MDP0000915623, MDP0000916611, MDP0000925561, MDP0000925648, MDP0000926304, MDP0000928958, MDP0000932944, MDP0000935109, MDP0000936452, MDP0000938407, MDP0000938427,
MDP0000940439, MDP0000944409, MDP0000946260, MDP0000946445, MDP0000950387, MDP0000951193
